Clusters of the STRING functional association network
Organism: Aegilops tauschii

Mixed, incl. DNA-(apurinic or apyrimidinic site) endonuclease activity, and DNA-7-methylguanine glycosylase activity: A0A452ZXF6 (Uncharacterized protein); A0A452ZY65 (ENDO3c domain-containing protein); A0A453A080 (ENDO3c domain-containing protein); A0A453AU27 (Uncharacterized protein); A0A453AUJ4 (ENDO3c domain-containing protein); A0A453BB21 (Uncharacterized protein); A0A453DEA5 (Uracil-DNA glycosylase); A0A453DZI6 (ENDO3c domain-containing protein); A0A453FQN6 (DNA-(apurinic or apyrimidinic site) lyase); A0A453FQU0 (DNA-(apurinic or apyrimidinic site) lyase); A0A453FYX3 (Uncharacterized protein); A0A453GWR3 (Uncharacterized protein); NTH1 (Endonuclease III homolog); A0A453HGS1 (DNA-(apurinic or apyrimidinic site) lyase); A0A453LG81 (Uncharacterized protein); A0A453NI19 (HD domain-containing protein); A0A453P4N9 (Uncharacterized protein); A0A453PP56 (Uncharacterized protein); A0A453SHN6 (Adenine DNA glycosylase); A0A453T0I1 (Uncharacterized protein)
Mixed, incl. Pentapeptide repeat, and Chloroplast rRNA processing: A0A453AT03 (PPR_long domain-containing protein); A0A453CKI0 (Uncharacterized protein); A0A453EQR1 (Uncharacterized protein); A0A453P646 (Uncharacterized protein); A0A453S0Y5 (Uncharacterized protein)
DNA-(apurinic or apyrimidinic site) endonuclease activity, and Displacement of DNA glycosylase by APEX1: A0A453AUJ4 (ENDO3c domain-containing protein); A0A453BB21 (Uncharacterized protein); A0A453DEA5 (Uracil-DNA glycosylase); A0A453FQN6 (DNA-(apurinic or apyrimidinic site) lyase); A0A453FQU0 (DNA-(apurinic or apyrimidinic site) lyase); NTH1 (Endonuclease III homolog); A0A453HGS1 (DNA-(apurinic or apyrimidinic site) lyase); A0A453LG81 (Uncharacterized protein); A0A453PP56 (Uncharacterized protein); A0A453SHN6 (Adenine DNA glycosylase)
E3 ubiquitin-protein ligase MBR1/2-like, and Pentatricopeptide repeat-containing protein At4g14850-like, plant: A0A453HUJ6 (Uncharacterized protein); A0A453ILW0 (Uncharacterized protein); A0A453IVP2 (Uncharacterized protein); A0A453PIB3 (Uncharacterized protein); A0A453SR66 (RING-type domain-containing protein)
PPR repeat family , and E motif: A0A453HG47 (Uncharacterized protein); A0A453JL00 (Uncharacterized protein); A0A453K129 (Uncharacterized protein); A0A453MM13 (Uncharacterized protein); A0A453RUU6 (Uncharacterized protein)
AP endonuclease 1, conserved site, and Base-excision repair, AP site formation: A0A453DEA5 (Uracil-DNA glycosylase); A0A453FQN6 (DNA-(apurinic or apyrimidinic site) lyase); A0A453FQU0 (DNA-(apurinic or apyrimidinic site) lyase); NTH1 (Endonuclease III homolog); A0A453LG81 (Uncharacterized protein)
Mixed, incl. DYW family of nucleic acid deaminases, and Mitochondrial mRNA modification: A0A452YYT0 (DYW_deaminase domain-containing protein); A0A452ZYZ6 (DYW_deaminase domain-containing protein); A0A452ZZF0 (DYW_deaminase domain-containing protein); A0A453B159 (DYW_deaminase domain-containing protein); A0A453B782 (DYW_deaminase domain-containing protein); A0A453C0S0 (Uncharacterized protein); A0A453CKQ8 (PORR domain-containing protein); A0A453DE38 (Uncharacterized protein); A0A453E195 (DYW_deaminase domain-containing protein); A0A453E3W3 (Uncharacterized protein); A0A453E5F5 (DYW_deaminase domain-containing protein); A0A453FJY3 (DYW_deaminase domain-containing protein); A0A453FMD2 (Uncharacterized protein); A0A453FTQ1 (DYW_deaminase domain-containing protein); A0A453G7V2 (Uncharacterized protein); A0A453GR56 (DYW_deaminase domain-containing protein); A0A453GRJ4 (DYW_deaminase domain-containing protein); A0A453GVG2 (Uncharacterized protein); A0A453GWI7 (Uncharacterized protein); A0A453I7N9 (Uncharacterized protein); A0A453IJJ2 (DYW_deaminase domain-containing protein); A0A453IZI0 (Uncharacterized protein); A0A453J4D4 (DYW_deaminase domain-containing protein); A0A453K017 (DYW_deaminase domain-containing protein); A0A453KMD2 (DYW_deaminase domain-containing protein); A0A453KQY7 (Uncharacterized protein); A0A453KY52 (Uncharacterized protein); A0A453L1R3 (Uncharacterized protein); A0A453MMY4 (Uncharacterized protein); A0A453MXC3 (Uncharacterized protein); A0A453QZ19 (DYW_deaminase domain-containing protein); A0A453SAY2 (Uncharacterized protein)
Mitochondrial RNA modification, and DYW domain: A0A452YYT0 (DYW_deaminase domain-containing protein); A0A452ZZF0 (DYW_deaminase domain-containing protein); A0A453B782 (DYW_deaminase domain-containing protein); A0A453C0S0 (Uncharacterized protein); A0A453CKQ8 (PORR domain-containing protein); A0A453DE38 (Uncharacterized protein); A0A453E195 (DYW_deaminase domain-containing protein); A0A453E3W3 (Uncharacterized protein); A0A453E5F5 (DYW_deaminase domain-containing protein); A0A453FJY3 (DYW_deaminase domain-containing protein); A0A453FTQ1 (DYW_deaminase domain-containing protein); A0A453GRJ4 (DYW_deaminase domain-containing protein); A0A453GVG2 (Uncharacterized protein); A0A453GWI7 (Uncharacterized protein); A0A453IZI0 (Uncharacterized protein); A0A453K017 (DYW_deaminase domain-containing protein); A0A453KQY7 (Uncharacterized protein); A0A453L1R3 (Uncharacterized protein); A0A453MXC3 (Uncharacterized protein); A0A453QZ19 (DYW_deaminase domain-containing protein)
DYW domain, and Pentatricopeptide repeat-containing protein BIR6-like: A0A452ZZF0 (DYW_deaminase domain-containing protein); A0A453B782 (DYW_deaminase domain-containing protein); A0A453C0S0 (Uncharacterized protein); A0A453DE38 (Uncharacterized protein); A0A453E195 (DYW_deaminase domain-containing protein); A0A453E5F5 (DYW_deaminase domain-containing protein); A0A453FJY3 (DYW_deaminase domain-containing protein); A0A453FTQ1 (DYW_deaminase domain-containing protein); A0A453GRJ4 (DYW_deaminase domain-containing protein); A0A453GVG2 (Uncharacterized protein); A0A453GWI7 (Uncharacterized protein); A0A453K017 (DYW_deaminase domain-containing protein)
Carbohydrate mediated signaling, and DYW domain: A0A453B782 (DYW_deaminase domain-containing protein); A0A453C0S0 (Uncharacterized protein); A0A453E195 (DYW_deaminase domain-containing protein); A0A453FJY3 (DYW_deaminase domain-containing protein); A0A453GWI7 (Uncharacterized protein)
Mixed, incl. Mitochondrial mRNA modification, and PORR family: A0A452YYT0 (DYW_deaminase domain-containing protein); A0A453CKQ8 (PORR domain-containing protein); A0A453KQY7 (Uncharacterized protein); A0A453L1R3 (Uncharacterized protein); A0A453MXC3 (Uncharacterized protein); A0A453QZ19 (DYW_deaminase domain-containing protein)
Seed coat development, and Pentatricopeptide repeat-containing protein At4g14850-like, plant: A0A453FMD2 (Uncharacterized protein); A0A453J4D4 (DYW_deaminase domain-containing protein); A0A453KMD2 (DYW_deaminase domain-containing protein); A0A453KY52 (Uncharacterized protein); A0A453MMY4 (Uncharacterized protein)
Mixed, incl. Mitochondrial mRNA modification, and E+ motif: A0A452YK11 (Uncharacterized protein); A0A453LTE2 (Uncharacterized protein); A0A453MA07 (DYW_deaminase domain-containing protein); A0A453RIE2 (Uncharacterized protein); A0A453S038 (Uncharacterized protein)
E+ motif, and E motif: A0A453F837 (Uncharacterized protein); A0A453FSI7 (DYW_deaminase domain-containing protein); A0A453H5E2 (Uncharacterized protein); A0A453J6N0 (Uncharacterized protein); A0A453KDR2 (Uncharacterized protein)
Mixed, incl. Regulation of gene expression by genomic imprinting, and Pentacotripeptide-repeat region of PRORP: A0A452ZNB0 (Uncharacterized protein); A0A452ZT33 (Uncharacterized protein); A0A453A3E9 (DYW_deaminase domain-containing protein); A0A453EYT0 (Uncharacterized protein); A0A453PBN8 (DYW_deaminase domain-containing protein)
Mixed, incl. E+ motif, and Pentatricopeptide repeat-containing protein At1g15510-like: A0A452YWM0 (AP2/ERF domain-containing protein); A0A453BKN2 (DYW_deaminase domain-containing protein); A0A453C1M6 (Uncharacterized protein); A0A453CMH2 (DYW_deaminase domain-containing protein); A0A453DA49 (Uncharacterized protein); A0A453GKH9 (Uncharacterized protein); A0A453HA93 (Uncharacterized protein); A0A453JZ43 (Uncharacterized protein); A0A453L025 (Uncharacterized protein); A0A453M9Y6 (DYW_deaminase domain-containing protein); A0A453NGN9 (DYW_deaminase domain-containing protein)
Mixed, incl. Pentatricopeptide repeat-containing protein At1g15510-like, and Isopentenyl diphosphate biosynthetic process, methylerythritol 4-phosphate pathway: A0A452YWM0 (AP2/ERF domain-containing protein); A0A453C1M6 (Uncharacterized protein); A0A453GKH9 (Uncharacterized protein); A0A453JZ43 (Uncharacterized protein); A0A453L025 (Uncharacterized protein); A0A453NGN9 (DYW_deaminase domain-containing protein)
E+ motif, and PPR repeat: A0A453BKN2 (DYW_deaminase domain-containing protein); A0A453CMH2 (DYW_deaminase domain-containing protein); A0A453DA49 (Uncharacterized protein); A0A453HA93 (Uncharacterized protein); A0A453M9Y6 (DYW_deaminase domain-containing protein)
Chloroplast RNA modification, and PPR repeat: A0A452YS39 (DYW_deaminase domain-containing protein); A0A453B230 (Uncharacterized protein); A0A453BY96 (Uncharacterized protein); A0A453D1D8 (Uncharacterized protein); A0A453I7C8 (DYW_deaminase domain-containing protein); A0A453IV73 (Uncharacterized protein); A0A453QKR2 (Uncharacterized protein); A0A453R710 (Uncharacterized protein)
Pentatricopeptide repeat-containing protein At4g14850-like, plant, and PPR repeat: A0A453FKZ9 (Uncharacterized protein); A0A453GIY4 (RING-type domain-containing protein); A0A453HRI1 (Uncharacterized protein); A0A453N7Q4 (Uncharacterized protein); A0A453QD49 (Uncharacterized protein)
Mixed, incl. Chloroplast mRNA modification, and Cytidine to uridine editing: A0A452YSD6 (Uncharacterized protein); A0A452ZCJ3 (Uncharacterized protein); A0A453DBA3 (Uncharacterized protein); A0A453IX01 (Uncharacterized protein); A0A453LWN3 (DYW_deaminase domain-containing protein); A0A453Q6M1 (Uncharacterized protein)
Alkylated DNA binding, and HAD-superfamily hydrolase, subfamily IA, REG-2-like: A0A452ZY65 (ENDO3c domain-containing protein); A0A453A080 (ENDO3c domain-containing protein); A0A453AU27 (Uncharacterized protein); A0A453FYX3 (Uncharacterized protein); A0A453NI19 (HD domain-containing protein); A0A453T0I1 (Uncharacterized protein)
Mostly uncharacterized, incl. Receptor-like cytosolic serine/threonine-protein kinase RBK1/2/STUNTED, and Enzyme activator complex: A0A452YQP8 (TPR_REGION domain-containing protein); A0A453D4Z7 (DYW_deaminase domain-containing protein); A0A453D6M6 (Protein kinase domain-containing protein); A0A453E032 (Uncharacterized protein); A0A453E3E6 (Uncharacterized protein); A0A453FE83 (Uncharacterized protein); A0A453FEI3 (Uncharacterized protein); A0A453GA69 (Uncharacterized protein); A0A453HXA0 (Uncharacterized protein); A0A453IQI9 (CASP-like protein); A0A453KBY1 (Uncharacterized protein); A0A453LLU8 (Uncharacterized protein); A0A453LSI7 (RRM domain-containing protein); A0A453N5Y6 (Uncharacterized protein); A0A453NGD0 (Uncharacterized protein); A0A453QKE6 (Uncharacterized protein); A0A453QYA2 (DUF862 domain-containing protein); A0A453SUH3 (RRM domain-containing protein); A0A453T487 (Protein kinase domain-containing protein)
Mostly uncharacterized, incl. Enzyme activator complex, and PPPDE peptidase domain: A0A452YQP8 (TPR_REGION domain-containing protein); A0A453D4Z7 (DYW_deaminase domain-containing protein); A0A453E032 (Uncharacterized protein); A0A453E3E6 (Uncharacterized protein); A0A453FE83 (Uncharacterized protein); A0A453HXA0 (Uncharacterized protein); A0A453IQI9 (CASP-like protein); A0A453LLU8 (Uncharacterized protein); A0A453LSI7 (RRM domain-containing protein); A0A453NGD0 (Uncharacterized protein); A0A453QKE6 (Uncharacterized protein); A0A453QYA2 (DUF862 domain-containing protein); A0A453SUH3 (RRM domain-containing protein)
Mixed, incl. Enzyme activator complex, and Protein EXORDIUM-like: A0A452YQP8 (TPR_REGION domain-containing protein); A0A453D4Z7 (DYW_deaminase domain-containing protein); A0A453E032 (Uncharacterized protein); A0A453NGD0 (Uncharacterized protein); A0A453QKE6 (Uncharacterized protein)
Receptor-like cytosolic serine/threonine-protein kinase RBK1/2/STUNTED, and Sequence-specific mRNA binding: A0A453D6M6 (Protein kinase domain-containing protein); A0A453FEI3 (Uncharacterized protein); A0A453KBY1 (Uncharacterized protein); A0A453N5Y6 (Uncharacterized protein); A0A453T487 (Protein kinase domain-containing protein)
Mixed, incl. E+ motif, and N-acyltransferase activity: A0A453AFS3 (Uncharacterized protein); A0A453AZ81 (DYW_deaminase domain-containing protein); A0A453ECP1 (DYW_deaminase domain-containing protein); A0A453MY09 (Uncharacterized protein); A0A453P4D1 (Uncharacterized protein)
Mixed, incl. DYW domain, and EamA domain: A0A452YIC8 (Uncharacterized protein); A0A453C385 (Uncharacterized protein); A0A453INS7 (Uncharacterized protein); A0A453P870 (Uncharacterized protein); A0A453Q3D0 (DYW_deaminase domain-containing protein); A0A453RZP1 (DYW_deaminase domain-containing protein)
Mixed, incl. Matrin/U1-C-like, C2H2-type zinc finger, and DNA topoisomerase type II (double strand cut, ATP-hydrolyzing) complex: A0A452XDK1 (Uncharacterized protein); TOP6A (DNA topoisomerase 6 subunit A); A0A452Y4X8 (Uncharacterized protein); A0A452YHD8 (C2H2-type domain-containing protein); A0A452YM17 (Uncharacterized protein); A0A452ZM55 (C2H2-type domain-containing protein); A0A453BIU3 (Rho-GAP domain-containing protein); A0A453C3P8 (Uncharacterized protein); A0A453CPW8 (Uncharacterized protein); A0A453DI94 (CCHC-type domain-containing protein); A0A453E3P8 (Uncharacterized protein); A0A453GBE9 (RING-type domain-containing protein); A0A453H6W1 (Uncharacterized protein); A0A453IN62 (Uncharacterized protein); A0A453IYG7 (U1-type domain-containing protein); A0A453J704 (Atx10homo_assoc domain-containing protein); TOP6B (DNA topoisomerase 6 subunit B); A0A453KJU9 (Meiotic nuclear division protein 1 homolog); A0A453MEL7 (Uncharacterized protein); A0A453N3I3 (Uncharacterized protein); A0A453NB45 (Uncharacterized protein); A0A453NVE5 (Uncharacterized protein); A0A453NW44 (RING-type domain-containing protein); A0A453PPA8 (Uncharacterized protein); A0A453PXE3 (Shugoshin_C domain-containing protein); A0A453QMB7 (PRP38_assoc domain-containing protein); A0A453SRU0 (Uncharacterized protein); A0A453T4K6 (Uncharacterized protein); A0A453T4M8 (Uncharacterized protein); A0A453TDL8 (Uncharacterized protein)
Mixed, incl. Matrin/U1-C-like, C2H2-type zinc finger, and PRP38 family: A0A452Y4X8 (Uncharacterized protein); A0A452YHD8 (C2H2-type domain-containing protein); A0A452YM17 (Uncharacterized protein); A0A452ZM55 (C2H2-type domain-containing protein); A0A453BIU3 (Rho-GAP domain-containing protein); A0A453C3P8 (Uncharacterized protein); A0A453CPW8 (Uncharacterized protein); A0A453DI94 (CCHC-type domain-containing protein); A0A453GBE9 (RING-type domain-containing protein); A0A453IN62 (Uncharacterized protein); A0A453IYG7 (U1-type domain-containing protein); A0A453J704 (Atx10homo_assoc domain-containing protein); A0A453NVE5 (Uncharacterized protein); A0A453PXE3 (Shugoshin_C domain-containing protein); A0A453QMB7 (PRP38_assoc domain-containing protein); A0A453SRU0 (Uncharacterized protein); A0A453T4K6 (Uncharacterized protein); A0A453T4M8 (Uncharacterized protein)
Mixed, incl. Matrin/U1-C-like, C2H2-type zinc finger, and PRP38 family: A0A452Y4X8 (Uncharacterized protein); A0A452YHD8 (C2H2-type domain-containing protein); A0A452ZM55 (C2H2-type domain-containing protein); A0A453C3P8 (Uncharacterized protein); A0A453GBE9 (RING-type domain-containing protein); A0A453IN62 (Uncharacterized protein); A0A453IYG7 (U1-type domain-containing protein); A0A453NVE5 (Uncharacterized protein); A0A453PXE3 (Shugoshin_C domain-containing protein); A0A453QMB7 (PRP38_assoc domain-containing protein); A0A453SRU0 (Uncharacterized protein); A0A453T4K6 (Uncharacterized protein); A0A453T4M8 (Uncharacterized protein)
Matrin/U1-C-like, C2H2-type zinc finger, and Shugoshin, plant: A0A452ZM55 (C2H2-type domain-containing protein); A0A453C3P8 (Uncharacterized protein); A0A453GBE9 (RING-type domain-containing protein); A0A453IYG7 (U1-type domain-containing protein); A0A453NVE5 (Uncharacterized protein); A0A453PXE3 (Shugoshin_C domain-containing protein); A0A453T4K6 (Uncharacterized protein); A0A453T4M8 (Uncharacterized protein)
PRP38 family, and mRNA splice site selection: A0A452Y4X8 (Uncharacterized protein); A0A452YHD8 (C2H2-type domain-containing protein); A0A453IN62 (Uncharacterized protein); A0A453QMB7 (PRP38_assoc domain-containing protein); A0A453SRU0 (Uncharacterized protein)
Mixed, incl. Asparaginase, and Rho GTPase activation protein: A0A452YM17 (Uncharacterized protein); A0A453BIU3 (Rho-GAP domain-containing protein); A0A453CPW8 (Uncharacterized protein); A0A453DI94 (CCHC-type domain-containing protein); A0A453J704 (Atx10homo_assoc domain-containing protein)
Mixed, incl. Riboflavin metabolic process, and Folic acid-containing compound biosynthetic process: A0A452Z9U5 (GTP_cyclohydro2 domain-containing protein); A0A452ZK51 (Folate gamma-glutamyl hydrolase); A0A452ZNT8 (DUF4218 domain-containing protein); A0A452ZXB4 (Uncharacterized protein); A0A453B2Z9 (Pterin-binding domain-containing protein); A0A453CBB5 (6,7-dimethyl-8-ribityllumazine synthase); A0A453D4H5 (Uncharacterized protein); A0A453EI10 (PNP_UDP_1 domain-containing protein); A0A453IM49 (Uncharacterized protein); A0A453J7G6 (CMP/dCMP-type deaminase domain-containing protein); A0A453JD13 (Folylpolyglutamate synthase); A0A453JJL8 (Mur_ligase_M domain-containing protein); A0A453KBR6 (Alpha-L-AF_C domain-containing protein); A0A453KLW7 (Uncharacterized protein); A0A453NB69 (DUF4218 domain-containing protein); A0A453NW29 (Uncharacterized protein); A0A453NYY4 (GTP_cyclohydro2 domain-containing protein); A0A453P172 (Uncharacterized protein); A0A453Q2T8 (CMP/dCMP-type deaminase domain-containing protein); A0A453Q3I7 (TPR_REGION domain-containing protein); A0A453QBL1 (Uncharacterized protein); A0A453QHY0 (Uncharacterized protein); A0A453RRD2 (7,8-dihydroneopterin aldolase); A0A453SNT6 (GTP_cyclohydro2 domain-containing protein)
Mixed, incl. DNA topoisomerase type II (double strand cut, ATP-hydrolyzing) complex, and Leucine zipper with capping helix domain: TOP6A (DNA topoisomerase 6 subunit A); A0A453E3P8 (Uncharacterized protein); A0A453H6W1 (Uncharacterized protein); TOP6B (DNA topoisomerase 6 subunit B); A0A453KJU9 (Meiotic nuclear division protein 1 homolog); A0A453MEL7 (Uncharacterized protein); A0A453N3I3 (Uncharacterized protein); A0A453NB45 (Uncharacterized protein); A0A453NW44 (RING-type domain-containing protein); A0A453PPA8 (Uncharacterized protein); A0A453TDL8 (Uncharacterized protein)
Mixed, incl. Leucine zipper with capping helix domain, and Female meiotic nuclear division: A0A453E3P8 (Uncharacterized protein); A0A453H6W1 (Uncharacterized protein); A0A453KJU9 (Meiotic nuclear division protein 1 homolog); A0A453N3I3 (Uncharacterized protein); A0A453NW44 (RING-type domain-containing protein); A0A453PPA8 (Uncharacterized protein)
Riboflavin metabolic process, and Tetrahydrofolylpolyglutamate metabolic process: A0A452Z9U5 (GTP_cyclohydro2 domain-containing protein); A0A452ZK51 (Folate gamma-glutamyl hydrolase); A0A453B2Z9 (Pterin-binding domain-containing protein); A0A453CBB5 (6,7-dimethyl-8-ribityllumazine synthase); A0A453D4H5 (Uncharacterized protein); A0A453IM49 (Uncharacterized protein); A0A453J7G6 (CMP/dCMP-type deaminase domain-containing protein); A0A453JD13 (Folylpolyglutamate synthase); A0A453JJL8 (Mur_ligase_M domain-containing protein); A0A453NYY4 (GTP_cyclohydro2 domain-containing protein); A0A453Q2T8 (CMP/dCMP-type deaminase domain-containing protein); A0A453RRD2 (7,8-dihydroneopterin aldolase); A0A453SNT6 (GTP_cyclohydro2 domain-containing protein)
Folic acid-containing compound biosynthetic process: A0A453B2Z9 (Pterin-binding domain-containing protein); A0A453D4H5 (Uncharacterized protein); A0A453JD13 (Folylpolyglutamate synthase); A0A453JJL8 (Mur_ligase_M domain-containing protein); A0A453RRD2 (7,8-dihydroneopterin aldolase)
Histone-like transcription factor (CBF/NF-Y) and archaeal histone, and Nuclear transcription factor Y subunit A: A0A452XDN0 (Uncharacterized protein); A0A452Z3X1 (HTH myb-type domain-containing protein); A0A452ZAA3 (SWIM-type domain-containing protein); A0A452ZAF7 (CBFD_NFYB_HMF domain-containing protein); A0A452ZMR2 (CBFD_NFYB_HMF domain-containing protein); A0A452ZMR8 (CBFD_NFYB_HMF domain-containing protein); A0A452ZMW7 (CBFD_NFYB_HMF domain-containing protein); A0A452ZZ41 (CBFD_NFYB_HMF domain-containing protein); A0A453B4L9 (Uncharacterized protein); A0A453B4T7 (CBFD_NFYB_HMF domain-containing protein); A0A453BLJ6 (Uncharacterized protein); A0A453CB31 (Uncharacterized protein); A0A453CDJ6 (CBFD_NFYB_HMF domain-containing protein); A0A453CJ84 (GATA-type domain-containing protein); A0A453E4U0 (CBFD_NFYB_HMF domain-containing protein); A0A453E827 (CBFD_NFYB_HMF domain-containing protein); A0A453FVG1 (CBFD_NFYB_HMF domain-containing protein); A0A453GH03 (CBFD_NFYB_HMF domain-containing protein); A0A453GHC9 (CBFD_NFYB_HMF domain-containing protein); A0A453H506 (Uncharacterized protein); A0A453HG94 (Uncharacterized protein); A0A453HJ59 (GATA-type domain-containing protein); A0A453IHQ7 (CBFD_NFYB_HMF domain-containing protein); A0A453IVW8 (Uncharacterized protein); A0A453JJ93 (Uncharacterized protein); A0A453JKN1 (Uncharacterized protein); A0A453JNE0 (Uncharacterized protein); A0A453K7M9 (Uncharacterized protein); A0A453KHS8 (Uncharacterized protein); A0A453L300 (CBFD_NFYB_HMF domain-containing protein); A0A453LQ87 (Uncharacterized protein); A0A453MLZ2 (CBFD_NFYB_HMF domain-containing protein); A0A453NJM2 (Uncharacterized protein); A0A453NKE3 (CBFD_NFYB_HMF domain-containing protein); A0A453NSE2 (GATA-type domain-containing protein); A0A453NY94 (Uncharacterized protein); A0A453P2I8 (Uncharacterized protein); A0A453P583 (FAR1 domain-containing protein); A0A453PGF6 (CBFD_NFYB_HMF domain-containing protein); A0A453PGF9 (CBFD_NFYB_HMF domain-containing protein); A0A453PRB4 (Uncharacterized protein); A0A453R961 (Uncharacterized protein); A0A453RCD7 (Uncharacterized protein); A0A453RCF7 (CBFD_NFYB_HMF domain-containing protein); A0A453RCK6 (CBFD_NFYB_HMF domain-containing protein); A0A453RCT8 (CBFD_NFYB_HMF domain-containing protein); A0A453RHW7 (CBFD_NFYB_HMF domain-containing protein); A0A453S9J2 (CBFD_NFYB_HMF domain-containing protein); A0A453SCL7 (GATA-type domain-containing protein); A0A453SJY7 (Uncharacterized protein); A0A453SZG0 (CBFD_NFYB_HMF domain-containing protein); A0A453SZI6 (CBFD_NFYB_HMF domain-containing protein); A0A453SZL3 (CBFD_NFYB_HMF domain-containing protein); A0A453SZP9 (CBFD_NFYB_HMF domain-containing protein); A0A453T386 (Uncharacterized protein); A0A453T5N9 (Two-component response regulator)
